Riboflavin metabolism in Methanolacinia petrolearia DSM 11571
Subsystem of KBase model GCF_000147875.1, a genome-scale metabolic model of Methanolacinia petrolearia DSM 11571. It holds 9 reactions and 5 genes.
The model file names no subsystems; reactions are grouped by the subsystem or pathway that their identifiers have in BiGG, VMH, KEGG or MetaCyc, so a group may be only a fragment of its pathway.

1. D-ribulose 5-phosphate formate-lyase (L-3,4-dihydroxybutan-2-one 4-phosphate-forming) (rxn05040_c0), EC 4.1.99.12
   D-Ribulose5-phosphate → Formate + H+ + 3-4-dihydroxy-2-butanone4-phosphate  (cytosol)
   Genes: ribB [MPET_RS02815]

2. 5-amino-6-(D-ribitylamino)uracil butanedionetransferase (rxn03080_c0), EC 2.5.1.78
   4--1-D-Ribitylamino-5-aminouracil + 3-4-dihydroxy-2-butanone4-phosphate ⇌ 2 H2O + Phosphate + H+ + 6-7-Dimethyl-8--1-D-ribityllumazine  (cytosol)
   Genes: ribH [MPET_RS01605]

3. 6,7-Dimethyl-8-(1-D-ribityl)lumazine:6,7-dimethyl-8-(1-D-ribityl)lumazine 2,3-butanediyltransferase (rxn00048_c0), EC 2.5.1.9
   H+ + 2 6-7-Dimethyl-8--1-D-ribityllumazine → Riboflavin + 4--1-D-Ribitylamino-5-aminouracil  (cytosol)
   Genes: ribC [MPET_RS01610]

4. ATP:riboflavin 5'-phosphotransferase (rxn00392_c0), EC 2.7.1.26
   ATP + Riboflavin → ADP + FMN + H+  (cytosol)

5. FAD nucleotidohydrolase (rxn00121_c0), EC 3.6.1.18, 3.6.1.9
   AMP + FMN + 2 H+ → H2O + FAD  (cytosol)

6. 5-amino-6-(5-phosphoribitylamino)uracil:NADP+ 1'-oxidoreductase (rxn02474_c0), EC 1.1.1.193
   NADP + 5-Amino-6--5-phosphoribitylaminouracil ⇌ NADPH + H+ + 5-Amino-6--5-phosphoribosylaminouracil  (cytosol)
   Genes: MPET_RS09110 and MPET_RS03970

7. pyrimidine phosphatase (rxn05039_c0), EC 3.1.3.-, 3.1.3.104
   H2O + 5-Amino-6--5-phosphoribitylaminouracil → Phosphate + 4--1-D-Ribitylamino-5-aminouracil  (cytosol)

8. GTP 7,8-8,9-dihydrolase (diphosphate-forming) (rxn00300_c0), EC 3.5.4.25
   3 H2O + GTP → PPi + Formate + 3 H+ + 2,5-Diamino-6-(5'-phosphoribosylamino)-4-pyrimidineone  (cytosol)

9. 2,5-Diamino-6-hydroxy-4-(5-phosphoribosylamino)-pyrimidine 2-aminohydrolase (rxn02475_c0), EC 3.5.4.26
   H2O + H+ + 2,5-Diamino-6-(5'-phosphoribosylamino)-4-pyrimidineone → NH3 + 5-Amino-6--5-phosphoribosylaminouracil  (cytosol)
   Genes: MPET_RS09110 and MPET_RS03970

Genes: ribB, ribH, ribC, MPET_RS09110, MPET_RS03970